LPS core biosynthesis in Lysobacter enzymogenes

Class: Bacterial outer membrane biogenesis. Proteins placed by automatic annotation (unreviewed entries).

Member: lipid IVA 3-deoxy-D-manno-octulosonic acid transferase (EC 2.4.99.12). Genes: waaA (GLE_0803, A0A0S2DCA5)
  lipid IVA (E. coli) + CMP-3-deoxy-beta-D-manno-octulosonate = alpha-Kdo-(2->6)-lipid IVA (E. coli) + CMP + H(+) [RHEA:28066]
Member: 3-deoxy-D-manno-octulosonic acid kinase (EC 2.7.1.166). Genes: kdkA (GLE_1666, A0A0S2DFC9)
  an alpha-Kdo-(2->6)-lipid IVA + ATP = a 4-O-phospho-alpha-Kdo-(2->6)-lipid IVA + ADP + H(+) [RHEA:74271]
